MapMan bin: Chromatin organisation > post-translational histone modification > histone lysine methylation > JmjC group histone demethylase activities
Species: Phyllostachys edulis
Database: MapMan bin assignment (PLAZA 5.0)
Identifier: 12.3.3.8
Parent bin: Chromatin organisation > post-translational histone modification > histone lysine methylation
Child terms with annotated genes: Chromatin organisation > post-translational histone modification > histone lysine methylation > JmjC group histone demethylase activities > histone demethylase (KDM3) (15); Chromatin organisation > post-translational histone modification > histone lysine methylation > JmjC group histone demethylase activities > histone demethylase (KDM5) (2); Chromatin organisation > post-translational histone modification > histone lysine methylation > JmjC group histone demethylase activities > histone demethylase (JMJD6) (2); Chromatin organisation > post-translational histone modification > histone lysine methylation > JmjC group histone demethylase activities > histone demethylase (PKDM7) (4); Chromatin organisation > post-translational histone modification > histone lysine methylation > JmjC group histone demethylase activities > histone demethylase (PKDM8) (4); Chromatin organisation > post-translational histone modification > histone lysine methylation > JmjC group histone demethylase activities > histone demethylase (PKDM9) (6); Chromatin organisation > post-translational histone modification > histone lysine methylation > JmjC group histone demethylase activities > histone demethylase (PKDM11) (1); Chromatin organisation > post-translational histone modification > histone lysine methylation > JmjC group histone demethylase activities > histone demethylase (PKDM12) (3)

Chromatin organisation > post-translational histone modification > histone lysine methylation > JmjC group histone demethylase activities > histone demethylase (KDM3) (15):
PH02Gene36549, PH02Gene49457, PH02Gene07016, PH02Gene39345, PH02Gene14966, PH02Gene27405, PH02Gene01260, PH02Gene16317, PH02Gene37548, PH02Gene05680, PH02Gene28713, PH02Gene46644, PH02Gene16315, PH02Gene14052, PH02Gene31217

Chromatin organisation > post-translational histone modification > histone lysine methylation > JmjC group histone demethylase activities > histone demethylase (KDM5) (2):
- PH02Gene19489
- PH02Gene38685

Chromatin organisation > post-translational histone modification > histone lysine methylation > JmjC group histone demethylase activities > histone demethylase (JMJD6) (2):
- PH02Gene48247
- PH02Gene11287

Chromatin organisation > post-translational histone modification > histone lysine methylation > JmjC group histone demethylase activities > histone demethylase (PKDM7) (4):
- PH02Gene03091
- PH02Gene19918
- PH02Gene34924
- PH02Gene49912

Chromatin organisation > post-translational histone modification > histone lysine methylation > JmjC group histone demethylase activities > histone demethylase (PKDM8) (4):
PH02Gene03947, PH02Gene32673, PH02Gene03797, PH02Gene33908

Chromatin organisation > post-translational histone modification > histone lysine methylation > JmjC group histone demethylase activities > histone demethylase (PKDM9) (6):
PH02Gene11003, PH02Gene46110, PH02Gene09436, PH02Gene13600, PH02Gene03600, PH02Gene26316

Chromatin organisation > post-translational histone modification > histone lysine methylation > JmjC group histone demethylase activities > histone demethylase (PKDM11) (1):
- PH02Gene47643

Chromatin organisation > post-translational histone modification > histone lysine methylation > JmjC group histone demethylase activities > histone demethylase (PKDM12) (3):
PH02Gene04608, PH02Gene15447, PH02Gene07506
